Heme biosynthesis in Leptospira interrogans serovar Lai 56601

Genome GCF_000092565.1 (Spirochaetota); 9 of 14 orthologous groups present.

- GlnS, Glutamyl-tRNA synthetase (COG0008; EC 6.1.1.17): LA_RS17015 (WP_001076468.1, 521 aa)
  tRNA(Glu) + L-glutamate + ATP = L-glutamyl-tRNA(Glu) + AMP + diphosphate
- HemA, Glutamyl-tRNA reductase (COG0373; EC 1.2.1.70): LA_RS17770 (WP_000269768.1, 289 aa)
  (S)-4-amino-5-oxopentanoate + tRNA(Glu) + NADP(+) = L-glutamyl-tRNA(Glu) + NADPH + H(+)
- HemL, Glutamate-1-semialdehyde aminotransferase (COG0001; EC 5.4.3.8): LA_RS17785 (WP_001075137.1, 443 aa)
  (S)-4-amino-5-oxopentanoate = 5-aminolevulinate
- HemB, Delta-aminolevulinic acid dehydratase (porphobilinogen synthase) (COG0113; EC 4.2.1.24): LA_RS17780 (WP_000448660.1, 317 aa)
  2 5-aminolevulinate = porphobilinogen + 2 H2O + H(+)
- HemC, Porphobilinogen deaminase (COG0181; EC 2.5.1.61): LA_RS17775 (WP_000086812.1, 542 aa)
  4 porphobilinogen + H2O = hydroxymethylbilane + 4 NH4(+)
- HemE, Uroporphyrinogen-III decarboxylase (COG0407; EC 4.1.1.37): LA_RS17800 (WP_001132417.1, 340 aa)
  uroporphyrinogen III + 4 H(+) = coproporphyrinogen III + 4 CO2
- HemN, Coproporphyrinogen III oxidase, SAM-dependent (COG0635; EC 1.3.98.3): LA_RS10680 (WP_000582256.1, 388 aa), LA_RS17805 (WP_001982947.1, 449 aa)
  coproporphyrinogen III + 2 S-adenosyl-L-methionine = protoporphyrinogen IX + 2 5'-deoxyadenosine + 2 L-methionine + 2 CO2
- HemY, Protoporphyrinogen IX oxidase (COG1232; EC 1.3.3.4): LA_RS00370 (WP_001108817.1, 546 aa), LA_RS17815 (WP_001260297.1, 427 aa)
  protoporphyrinogen IX + 3 O2 = protoporphyrin IX + 3 H2O2
- CysG2, Siroheme synthase (precorrin-2 oxidase/ferrochelatase domain) (COG1648; EC 1.3.1.76): LA_RS17140 (WP_000088543.1, 202 aa)
  precorrin-2 + NAD(+) = sirohydrochlorin + NADH + 2 H(+)
Not found in this genome: HemD (COG1587), HemF (COG0408), FldA (COG0716), HemJ (COG1981), HemH (COG0276)
